Arginine biosynthesis in Granulicatella adiacens FDAARGOS 1477

Genome GCF_019931005.1 (Bacilli); 1 of 12 orthologous groups present.

- ArgE, Acetylornithine deacetylase (COG0624; EC 3.5.1.16): K8O88_RS01190 (WP_039848735.1, 469 aa), K8O88_RS05180 (WP_005606535.1, 378 aa)
Not found in this genome: ArgA (COG1246), ArgJ (COG1364), ArgB (COG0548), ArgC (COG0002), ArgD (COG0160), ArgD (COG4992), CarA (COG0505), CarB (COG0458), ArgF (COG0078), ArgG (COG0137), ArgH (COG0165)
